Porphyrin and chlorophyll metabolism in Methanocaldococcus bathoardescens
Subsystem of KBase model GCF_000739065.1, a genome-scale metabolic model of Methanocaldococcus bathoardescens. It holds 28 reactions and 15 genes.
The model file names no subsystems; reactions are grouped by the subsystem or pathway that their identifiers have in BiGG, VMH, KEGG or MetaCyc, so a group may be only a fragment of its pathway.

- S-Adenosyl-L-methionine + Precorrin 2 <-> S-Adenosyl-homocysteine + H+ + Precorrin 3A in the cytosol. S-Adenosyl-L-methionine:precorrin-4 C20-methyltransferase (EC 2.1.1.130), encoded by cobI.
- S-Adenosyl-L-methionine + Cobalt-precorrin 4 <-> S-Adenosyl-homocysteine + H+ + Cobalt-precorrin 5 in the cytosol. cobalt-precorrin-4 methyltransferase (EC 2.1.1.133), encoded by cobM.
- S-Adenosyl-L-methionine + Precorrin 4 <-> S-Adenosyl-homocysteine + H+ + Precorrin 5 in the cytosol. S-adenosyl-L-methionine:precorrin-4 C11 methyltransferase (EC 2.1.1.133), encoded by cobM.
- S-Adenosyl-L-methionine + Precorrin 3B <-> S-Adenosyl-homocysteine + 2 H+ + Precorrin 4 in the cytosol. S-Adenosyl-L-methionine:precorrin-3B C17-methyltransferase (EC 2.1.1.131), encoded by cobJ.
- S-Adenosyl-L-methionine + Cobalt-precorrin 3 <-> S-Adenosyl-homocysteine + Cobalt-precorrin 4 in the cytosol. precorrin-3B C17-methyltransferase (EC 2.1.1.131), encoded by cobJ.
- 2 5-Aminolevulinate -> 2 H2O + H+ + Porphobilinogen in the cytosol. 5-aminolevulinate hydro-lyase (adding 5-aminolevulinate and cyclizing; porphobilinogen-forming) (EC 4.2.1.24), encoded by hemB.
- H2O + 4 Porphobilinogen -> 4 NH3 + Hydroxymethylbilane in the cytosol. porphobilinogen:(4-[2-carboxyethyl]-3-[carboxymethyl]pyrrol-2-yl)methyltransferase (hydrolysing) (EC 2.5.1.61, 4.3.1.8), encoded by hemC.
- Hydroxymethylbilane <-> H2O + UroporphyrinogenIII in the cytosol. Hydroxymethylbilane hydro-lyase(cyclizing) (EC 4.2.1.75), encoded by JH146_RS04895.
- 4 H+ + UroporphyrinogenIII -> 4 CO2 + CoproporphyrinogenIII in the cytosol. Uroporphyrinogen-III carboxy-lyase (EC 4.1.1.37), no gene assigned.
- H+ + L-Threonine phosphate -> CO2 + (R)-1-Aminopropan-2-yl phosphate in the cytosol. L-threonine-O-3-phosphate carboxy-lyase (EC 4.1.1.81), encoded by JH146_RS05430.
- ATP + (R)-1-Aminopropan-2-yl phosphate + Adenosylcobyric acid <-> ADP + Phosphate + H+ + Adenosyl cobinamide phosphate in the cytosol. adenosylcobyric acid:(R)-1-aminopropan-2-yl phosphate ligase (EC 6.3.1.10), encoded by cbiB.
- GTP + Adenosyl cobinamide phosphate -> PPi + H+ + Adenosylcobinamide-GDP in the cytosol. Adenosyl cobinamide phosphate guanyltransferase (EC 2.7.7.62), no gene assigned.
- alpha-Ribazole + Adenosylcobinamide-GDP <-> H+ + GMP + Calomide in the cytosol. Adenosylcobalamin 5'-phosphate synthase (EC 2.7.8.26), encoded by cobS.
- 5-Aminolevulinate <-> L-Glutamate1-semialdehyde in the cytosol. (S)-4-Amino-5-oxopentanoate 4,5-aminomutase (EC 5.4.3.8), encoded by hemL.
- NADPH + H+ + L-Glutamyl-tRNA-Glu <-> NADP + L-Glutamate1-semialdehyde + tRNA-Glu in the cytosol. L-glutamate-semialdehyde: NADP+ oxidoreductase(L-glutamyl-tRNA(Glu)-forming) (EC 1.2.1.70), encoded by hemA.
- ATP + L-Glutamate + tRNA-Glu -> PPi + AMP + H+ + L-Glutamyl-tRNA-Glu in the cytosol. L-Glutamate:tRNA(Glu) ligase (AMP-forming) (EC 6.1.1.17, 6.1.1.24), encoded by gltX.
- 4 H2O + 4 ATP + 4 L-Glutamine + Adenosyl cobyrinate diamide <-> 4 ADP + 4 Phosphate + 4 L-Glutamate + 4 H+ + Adenosylcobyric acid in the cytosol. adenosylcobyric acid synthase (glutamine-hydrolysing) (EC 6.3.5.10), encoded by cobQ.
- ATP + 1-Aminopropan-2-ol + Adenosylcobyric acid <-> ADP + Phosphate + H+ + Adenosyl cobinamide in the cytosol. adenosylcobyric acid:(R)-1-aminopropan-2-ol ligase (ADP-forming) (EC 6.3.1.10), encoded by cbiB.
- ATP + Adenosyl cobinamide -> ADP + H+ + Adenosyl cobinamide phosphate in the cytosol. Adenosyl cobinamide kinase (EC 2.7.1.156), no gene assigned.
- 2 H+ + Cobalt-precorrin 8 <-> Cobyrinate in the cytosol. precorrin-8X methylmutase (EC 5.4.1.2, 5.4.99.60), encoded by JH146_RS06660.
- Nicotinate ribonucleotide + Dimethylbenzimidazole <-> H+ + Niacin + alpha-Ribazole 5'-phosphate in the cytosol. Nicotinate-nucleotide:dimethylbenzimidazole phospho-D-ribosyltransferase (EC 2.4.2.21), encoded by cobT.
- H2O + alpha-Ribazole 5'-phosphate -> Phosphate + alpha-Ribazole in the cytosol. alpha-ribazole 5-phosphate phosphatase (EC 3.1.3.73), no gene assigned.
- 3 H+ + Precorrin 8 <-> Hydrogenobyrinate in the cytosol. Precorrin 8X 11,12-methylmutase (EC 5.4.1.2, 5.4.99.61), encoded by JH146_RS06660.
- NAD + Precorrin 2 -> NADH + 2 H+ + Sirohydrochlorin in the cytosol. S-Adenosyl-L-methionine:uroporphyrin-III C-methyltransferase (EC 1.3.1.76), no gene assigned.
- Sirohydrochlorin + Fe2+ -> 2 H+ + Siroheme in the cytosol. S-Adenosyl-L-methionine:uroporphyrin-III C-methyltransferase (EC 4.99.1.4), no gene assigned.
- 3 O2 + 2 ProtoporphyrinogenIX -> 6 H2O + 2 Protoporphyrin in the cytosol. Protoporphyrinogen-IX:oxygen oxidoreductase (EC 1.3.3.4), no gene assigned.
- Protoporphyrin + Fe2+ -> Heme + 2 H+ in the cytosol. protoheme ferro-lyase (protoporphyrin-forming) (EC 4.99.1.1), no gene assigned.
- ATP + H+ + Cobinamide -> Triphosphate + Adenosyl cobinamide in the cytosol. ATP:cobinamide Cobeta-adenosyltransferase (EC 2.5.1.17), no gene assigned.